A KEGG organism pathway
Organism: Shewanella piezotolerans (Prokaryotes > Bacteria > other Gammaproteobacteria > Shewanella)
Projected from a reference pathway through KEGG orthologs, so not all of it need apply to this organism.

[Reaction sequence 1]
(1) Pimeloyl-[acyl-carrier protein] => 8-Amino-7-oxononanoate. Pimeloyl-[acyl-carrier protein] + L-Alanine <=> 8-Amino-7-oxononanoate + Acyl-carrier protein + CO2 (R10124, EC 2.3.1.47). Catalysed by 8-amino-7-oxononanoate synthase: swp_2927.
(2) New starting compound: Pimeloyl-CoA => 8-Amino-7-oxononanoate. Pimeloyl-CoA + L-Alanine <=> 8-Amino-7-oxononanoate + CoA + CO2 (R03210, EC 2.3.1.47). Catalysed by 8-amino-7-oxononanoate synthase: swp_2927.
(3) 8-Amino-7-oxononanoate => 7,8-Diaminononanoate. S-Adenosyl-L-methionine + 8-Amino-7-oxononanoate <=> S-Adenosyl-4-methylthio-2-oxobutanoate + 7,8-Diaminononanoate (R03231, EC 2.6.1.62). Catalysed by adenosylmethionine---8-amino-7-oxononanoate aminotransferase: swp_2929.
(4) 7,8-Diaminononanoate => Dethiobiotin. ATP + 7,8-Diaminononanoate + CO2 <=> ADP + Orthophosphate + Dethiobiotin (R03182, EC 6.3.3.3). Catalysed by dethiobiotin synthetase: swp_2925.
(5) Dethiobiotin => Biotin. Dethiobiotin + Sulfur donor + 2 S-Adenosyl-L-methionine + 2 e- + 2 H+ <=> Biotin + 2 L-Methionine + 2 5'-Deoxyadenosine (R01078, EC 2.8.1.6). Catalysed by biotin synthase: swp_2928.

[Reaction sequence 2 (genes listed for only part of it)]
(1) Malonyl-[acyl-carrier protein] => Malonyl-[acp] methyl ester. S-Adenosyl-L-methionine + Malonyl-[acyl-carrier protein] <=> S-Adenosyl-L-homocysteine + Malonyl-[acp] methyl ester (R09543, EC 2.1.1.197). Catalysed by malonyl-CoA O-methyltransferase: swp_2926.
(2) Malonyl-[acp] methyl ester => 3-Ketoglutaryl-[acp] methyl ester. Malonyl-[acp] methyl ester + Malonyl-[acyl-carrier protein] <=> 3-Ketoglutaryl-[acp] methyl ester + CO2 + Acyl-carrier protein (R10115, EC 2.3.1.179, 2.3.1.41). Catalysed by 3-oxoacyl-[acyl-carrier-protein] synthase I: swp_0292, swp_3121; 3-oxoacyl-[acyl-carrier-protein] synthase II: swp_0288, swp_3042.
(3) 3-Ketoglutaryl-[acp] methyl ester => 3-Hydroxyglutaryl-[acp] methyl ester. 3-Ketoglutaryl-[acp] methyl ester + NADPH + H+ <=> 3-Hydroxyglutaryl-[acp] methyl ester + NADP+ (R10116, EC 1.1.1.100). Catalysed by 3-oxoacyl-[acyl-carrier protein] reductase: swp_0289, swp_3045, swp_3381.
(4) 3-Hydroxyglutaryl-[acp] methyl ester => Enoylglutaryl-[acp] methyl ester. 3-Hydroxyglutaryl-[acp] methyl ester <=> Enoylglutaryl-[acp] methyl ester + H2O (R10117, EC 4.2.1.59). Catalysed by 3-hydroxyacyl-[acyl-carrier-protein] dehydratase: swp_3510.
(5) Enoylglutaryl-[acp] methyl ester => Glutaryl-[acp] methyl ester. Reaction R10118. No gene is listed for this step.
(6) Glutaryl-[acp] methyl ester => 3-Ketopimeloyl-[acp] methyl ester. Glutaryl-[acp] methyl ester + Malonyl-[acyl-carrier protein] <=> 3-Ketopimeloyl-[acp] methyl ester + CO2 + Acyl-carrier protein (R10119, EC 2.3.1.179, 2.3.1.41). Catalysed by 3-oxoacyl-[acyl-carrier-protein] synthase I: swp_0292, swp_3121; 3-oxoacyl-[acyl-carrier-protein] synthase II: swp_0288, swp_3042.
(7) 3-Ketopimeloyl-[acp] methyl ester => 3-Hydroxypimeloyl-[acp] methyl ester. 3-Ketopimeloyl-[acp] methyl ester + NADPH + H+ <=> 3-Hydroxypimeloyl-[acp] methyl ester + NADP+ (R10120, EC 1.1.1.100). Catalysed by 3-oxoacyl-[acyl-carrier protein] reductase: swp_0289, swp_3045, swp_3381.
(8) 3-Hydroxypimeloyl-[acp] methyl ester => Enoylpimeloyl-[acp] methyl ester. 3-Hydroxypimeloyl-[acp] methyl ester <=> Enoylpimeloyl-[acp] methyl ester + H2O (R10121, EC 4.2.1.59). Catalysed by 3-hydroxyacyl-[acyl-carrier-protein] dehydratase: swp_3510.
(9) Enoylpimeloyl-[acp] methyl ester => Pimeloyl-[acyl-carrier protein] methyl ester. Reaction R10122. No gene is listed for this step.
(10) Pimeloyl-[acyl-carrier protein] methyl ester => Pimeloyl-[acyl-carrier protein]. Pimeloyl-[acyl-carrier protein] methyl ester + H2O <=> Pimeloyl-[acyl-carrier protein] + Methanol (R09725, EC 3.1.1.85). Catalysed by pimeloyl-[acyl-carrier protein] methyl ester esterase: swp_4844.

[Further reactions]
8-Amino-7-(carboxyamino)nonanoate => Dethiobiotin. 8-Amino-7-(carboxyamino)nonanoate + ATP <=> Dethiobiotin + ADP + Orthophosphate (R12934, EC 6.3.3.3). Catalysed by dethiobiotin synthetase: swp_2925.
Biotin => Biotinyl-5'-AMP. ATP + Biotin <=> Diphosphate + Biotinyl-5'-AMP (R01074, EC 6.3.4.15). Catalysed by BirA family transcriptional regulator, biotin operon repressor / biotin---[acetyl-CoA-carboxylase] ligase: swp_1993.
Biotinyl-5'-AMP => Holo-[carboxylase]. Biotinyl-5'-AMP + Apo-[carboxylase] <=> AMP + Holo-[carboxylase] (R05145, EC 6.3.4.15). Catalysed by BirA family transcriptional regulator, biotin operon repressor / biotin---[acetyl-CoA-carboxylase] ligase: swp_1993.

This pathway is Biotin metabolism - Shewanella piezotolerans.
KEGG pathway swp00780
Class: Metabolism > Metabolism of cofactors and vitamins

[Modules complete in this genome]
Biotin biosynthesis, pimeloyl-ACP/CoA => biotin (M00123)
